MapMan bin: RNA processing > RNA 3'-end processing > mRNA polyadenylation > Cleavage and Polyadenylation Specificity Factor (CPSF) complex > component CPSF30/Yth1
Species: Schrenkiella parvula
Database: MapMan bin assignment (PLAZA 5.0)
Identifier: 16.3.1.2.5
Parent bin: RNA processing > RNA 3'-end processing > mRNA polyadenylation > Cleavage and Polyadenylation Specificity Factor (CPSF) complex

Genes assigned to this bin (1):
- Sp1g26280
